Organism: Tumebacillus avium. Proteins placed by automatic annotation (unreviewed entries).

Sub-pathway: UDP-N-acetyl-alpha-D-glucosamine from N-acetyl-alpha-D-glucosamine 1-phosphate
Step 1 of 1: UDP-N-acetylglucosamine diphosphorylase (EC 2.7.7.23); glucosamine-1-phosphate N-acetyltransferase (EC 2.3.1.157). Genes: glmU (CBW65_07700, A0A1Y0IKF7)
  N-acetyl-alpha-D-glucosamine 1-phosphate + UTP + H(+) = UDP-N-acetyl-alpha-D-glucosamine + diphosphate [RHEA:13509]
  alpha-D-glucosamine 1-phosphate + acetyl-CoA = N-acetyl-alpha-D-glucosamine 1-phosphate + CoA + H(+) [RHEA:13725]

Pathway: UDP-N-acetyl-alpha-D-glucosamine biosynthesis (nucleotide-sugar biosynthesis) in Tumebacillus avium.
